EMBL GEMs Hyphomonas adhaerens MHS 3: Lipids
Organism: Hyphomonas adhaerens MHS 3
5 reactions and 3 genes.
The model file names no subsystems; reactions are grouped by the subsystem or pathway that their identifiers have in BiGG, VMH, KEGG or MetaCyc, so a group may be only a fragment of its pathway.

reaction | equation | compartment | EC | gene rule | PMID
Acetyl CoA C acyltransferase  decanoyl CoA | Acetyl-CoA + Decanoyl CoA <-> 3-Oxododecanoyl-CoA + CoA | cytosol | 2.3.1.16 | WP_035569254.1 | -
Acetyl CoA C acyltransferase  dodecanoyl CoA | Acetyl-CoA + Dodecanoyl CoA n C120CoA <-> 3-Oxotetradecanoyl-CoA + CoA | cytosol | - | WP_035569254.1 | -
Acyl CoA dehydrogenase  2 methylbutnoyl CoA | O2 + 2 2-Methylbutanoyl-CoA -> 2 H2O + 2 Trans-2-Methylbut-2-enoyl-CoA | cytosol | 1.3.99.2 | WP_035573193.1 | -
Acyl CoA dehydrogenase  decanoyl CoA | NAD+ + Decanoyl CoA <-> Trans-Dec-2-enoyl-CoA + H+ + NADH | cytosol | 1.1.1, 1.3.99.3 | WP_035573193.1 or WP_035573521.1 | -
Acyl CoA dehydrogenase  dodecanoyl CoA | NAD+ + Dodecanoyl CoA n C120CoA <-> H+ + NADH + Trans Dodec 2 enoyl CoA | cytosol | - | WP_035573193.1 or WP_035573521.1 | -

Genes: WP_035569254.1, WP_035573193.1, WP_035573521.1